Organism: Zea mays

Ligands in cell-cell communication lists:
- A0A1D6G8Z6: listed by PlantPhoneDB; from orthologs
- A0A3L6DLD4: listed by PlantPhoneDB; from orthologs
- B4FP66: listed by PlantPhoneDB; from orthologs
- B6TGD8: listed by PlantPhoneDB; from orthologs

Receptor: LOC103650566